Pathway: Aminoacyl-tRNA biosynthesis - Burkholderia metallica
KEGG pathway bmec00970
Organism: Burkholderia metallica (Prokaryotes > Bacteria > Betaproteobacteria > Burkholderia)
Projected from a reference pathway through KEGG orthologs, so not all of it need apply to this organism.
Class: Genetic Information Processing > Translation

## Reactions
  L-Tyrosine => L-Tyrosyl-tRNA(Tyr). ATP + L-Tyrosine + tRNA(Tyr) <=> AMP + Diphosphate + L-Tyrosyl-tRNA(Tyr) (R02918, EC 6.1.1.1). Catalysed by tyrosyl-tRNA synthetase: WJ16_03030.
  L-Alanine => L-Alanyl-tRNA. ATP + L-Alanine + tRNA(Ala) <=> AMP + Diphosphate + L-Alanyl-tRNA (R03038, EC 6.1.1.7). Catalysed by alanyl-tRNA synthetase: WJ16_06800.
  L-Arginine => L-Arginyl-tRNA(Arg). ATP + L-Arginine + tRNA(Arg) <=> AMP + Diphosphate + L-Arginyl-tRNA(Arg) (R03646, EC 6.1.1.19). Catalysed by arginyl-tRNA synthetase: argS (WJ16_14850).
  L-Asparaginyl-tRNA(Asn) => L-Aspartyl-tRNA(Asn). L-Asparaginyl-tRNA(Asn) + L-Glutamate + Orthophosphate + ADP <=> L-Aspartyl-tRNA(Asn) + L-Glutamine + ATP + H2O (R04212, EC 6.3.5.6). Catalysed by aspartyl-tRNA(Asn)/glutamyl-tRNA(Gln) amidotransferase subunit A: WJ16_04755, WJ16_15760, WJ16_27490; aspartyl-tRNA(Asn)/glutamyl-tRNA(Gln) amidotransferase subunit B: gatB (WJ16_15755); aspartyl-tRNA(Asn)/glutamyl-tRNA(Gln) amidotransferase subunit C: WJ16_15765.
  L-Cysteine => L-Cysteinyl-tRNA(Cys). ATP + L-Cysteine + tRNA(Cys) <=> AMP + Diphosphate + L-Cysteinyl-tRNA(Cys) (R03650, EC 6.1.1.16). Catalysed by cysteinyl-tRNA synthetase: WJ16_10710, WJ16_29885.
  L-Glutamine => Glutaminyl-tRNA. ATP + L-Glutamine + tRNA(Gln) <=> AMP + Diphosphate + Glutaminyl-tRNA (R03652, EC 6.1.1.18). Catalysed by glutaminyl-tRNA synthetase: WJ16_06775.
  Glutaminyl-tRNA => L-Glutamyl-tRNA(Gln). Glutaminyl-tRNA + L-Glutamate + Orthophosphate + ADP <=> L-Glutamyl-tRNA(Gln) + L-Glutamine + ATP + H2O (R03905, EC 6.3.5.7). Catalysed by aspartyl-tRNA(Asn)/glutamyl-tRNA(Gln) amidotransferase subunit A: WJ16_04755, WJ16_15760, WJ16_27490; aspartyl-tRNA(Asn)/glutamyl-tRNA(Gln) amidotransferase subunit B: gatB; aspartyl-tRNA(Asn)/glutamyl-tRNA(Gln) amidotransferase subunit C: WJ16_15765.
  Glycine => Glycyl-tRNA(Gly). ATP + Glycine + tRNA(Gly) <=> AMP + Diphosphate + Glycyl-tRNA(Gly) (R03654, EC 6.1.1.14). Catalysed by glycyl-tRNA synthetase beta chain: WJ16_13865.
  L-Histidine => L-Histidyl-tRNA(His). ATP + L-Histidine + tRNA(His) <=> AMP + Diphosphate + L-Histidyl-tRNA(His) (R03655, EC 6.1.1.21). Catalysed by histidyl-tRNA synthetase: WJ16_09285.
  L-Isoleucine => L-Isoleucyl-tRNA(Ile). ATP + L-Isoleucine + tRNA(Ile) <=> AMP + Diphosphate + L-Isoleucyl-tRNA(Ile) (R03656, EC 6.1.1.5). Catalysed by isoleucyl-tRNA synthetase: WJ16_12910.
  L-Leucine => L-Leucyl-tRNA. ATP + L-Leucine + tRNA(Leu) <=> AMP + Diphosphate + L-Leucyl-tRNA (R03657, EC 6.1.1.4). Catalysed by leucyl-tRNA synthetase: leuS (WJ16_02885).
  L-Lysine => L-Lysyl-tRNA. ATP + L-Lysine + tRNA(Lys) <=> AMP + Diphosphate + L-Lysyl-tRNA (R03658, EC 6.1.1.6). Catalysed by lysyl-tRNA synthetase, class II: WJ16_10925.
  L-Methionine => L-Methionyl-tRNA. ATP + L-Methionine + tRNA(Met) <=> AMP + Diphosphate + L-Methionyl-tRNA (R03659, EC 6.1.1.10). Catalysed by methionyl-tRNA synthetase: WJ16_12535.
  L-Methionyl-tRNA + 10-Formyltetrahydrofolate <=> Tetrahydrofolate + N-Formylmethionyl-tRNA (R03940, EC 2.1.2.9). Catalysed by methionyl-tRNA formyltransferase: WJ16_09535, WJ16_15855.
  L-Phenylalanine => L-Phenylalanyl-tRNA(Phe). ATP + L-Phenylalanine + tRNA(Phe) <=> AMP + Diphosphate + L-Phenylalanyl-tRNA(Phe) (R03660, EC 6.1.1.20). Catalysed by phenylalanyl-tRNA synthetase alpha chain: WJ16_07150; phenylalanyl-tRNA synthetase beta chain: WJ16_07155.
  L-Proline => L-Prolyl-tRNA(Pro). ATP + L-Proline + tRNA(Pro) <=> AMP + Diphosphate + L-Prolyl-tRNA(Pro) (R03661, EC 6.1.1.15). Catalysed by prolyl-tRNA synthetase: WJ16_02560.
  L-Serine => L-Seryl-tRNA(Ser). ATP + L-Serine + tRNA(Ser) <=> AMP + Diphosphate + L-Seryl-tRNA(Ser) (R03662, EC 6.1.1.11). Catalysed by seryl-tRNA synthetase: WJ16_04510.
  L-Threonine => L-Threonyl-tRNA(Thr). ATP + L-Threonine + tRNA(Thr) <=> AMP + Diphosphate + L-Threonyl-tRNA(Thr) (R03663, EC 6.1.1.3). Catalysed by threonyl-tRNA synthetase: WJ16_07130, WJ16_20210.
  L-Tryptophan => L-Tryptophanyl-tRNA(Trp). ATP + L-Tryptophan + tRNA(Trp) <=> AMP + Diphosphate + L-Tryptophanyl-tRNA(Trp) (R03664, EC 6.1.1.2). Catalysed by tryptophanyl-tRNA synthetase: WJ16_10815, WJ16_17905.
  L-Valine => L-Valyl-tRNA(Val). ATP + L-Valine + tRNA(Val) <=> AMP + Diphosphate + L-Valyl-tRNA(Val) (R03665, EC 6.1.1.9). Catalysed by valyl-tRNA synthetase: WJ16_06965.
  L-Aspartate => L-Aspartyl-tRNA(Asp). tRNA(Asp) + L-Aspartate + ATP <=> L-Aspartyl-tRNA(Asp) + Diphosphate + AMP (R05577, EC 6.1.1.12). Catalysed by aspartyl-tRNA synthetase: WJ16_13980.
  L-Glutamate => L-Glutamyl-tRNA(Glu). tRNA(Glu) + L-Glutamate + ATP <=> L-Glutamyl-tRNA(Glu) + Diphosphate + AMP (R05578, EC 6.1.1.17). Catalysed by glutamyl-tRNA synthetase: WJ16_10580.
  L-Serine => L-Seryl-tRNA(Sec). ATP + L-Serine + tRNA(Sec) <=> AMP + Diphosphate + L-Seryl-tRNA(Sec) (R08218, EC 6.1.1.11). Catalysed by seryl-tRNA synthetase: WJ16_04510.
  L-Seryl-tRNA(Sec) => L-Selenocysteinyl-tRNA(Sec). L-Seryl-tRNA(Sec) + Selenophosphoric acid <=> L-Selenocysteinyl-tRNA(Sec) + Orthophosphate (R08219, EC 2.9.1.1). Catalysed by L-seryl-tRNA(Ser) seleniumtransferase: WJ16_24040.

## Other genes on the map
  WJ16_01070: tRNA-Ala [K14218]
  WJ16_01260: tRNA-Ala [K14218]
  WJ16_02330: tRNA-Ala [K14218]
  WJ16_10575: tRNA-Ala [K14218]
  WJ16_11520: tRNA-Ala [K14218]
  WJ16_16540: tRNA-Ala [K14218]
  WJ16_30980: tRNA-Ala [K14218]
  WJ16_00760: tRNA-Arg [K14219]
  WJ16_04625: tRNA-Arg [K14219]
  WJ16_04630: tRNA-Arg [K14219]
  WJ16_04635: tRNA-Arg [K14219]
  WJ16_06300: tRNA-Arg [K14219]
  WJ16_12260: tRNA-Arg [K14219]
  WJ16_05140: tRNA-Asn [K14220]
  WJ16_05145: tRNA-Asn [K14220]
  WJ16_09835: tRNA-Asp [K14221]
  WJ16_10545: tRNA-Asp [K14221]
  WJ16_10555: tRNA-Asp [K14221]
  WJ16_10565: tRNA-Asp [K14221]
  WJ16_05390: tRNA-Cys [K14222]
  WJ16_14275: tRNA-Gln [K14223]
  WJ16_10550: tRNA-Glu [K14224]
  WJ16_10560: tRNA-Glu [K14224]
  WJ16_10570: tRNA-Glu [K14224]
  WJ16_01280: tRNA-Gly [K14225]
  WJ16_04285: tRNA-Gly [K14225]
  WJ16_05375: tRNA-Gly [K14225]
  WJ16_05380: tRNA-Gly [K14225]
  WJ16_05385: tRNA-Gly [K14225]
  WJ16_07615: tRNA-His [K14226]
  WJ16_01255: tRNA-Ile [K14227]
  WJ16_02325: tRNA-Ile [K14227]
  WJ16_11525: tRNA-Ile [K14227]
  WJ16_16535: tRNA-Ile [K14227]
  WJ16_30985: tRNA-Ile [K14227]
  WJ16_07475: tRNA-Leu [K14228]
  WJ16_07480: tRNA-Leu [K14228]
  WJ16_07490: tRNA-Leu [K14228]
  WJ16_09910: tRNA-Leu [K14228]
  WJ16_11700: tRNA-Leu [K14228]
  WJ16_12740: tRNA-Leu [K14228]
  WJ16_29555: tRNA-Leu [K14228]
  WJ16_03610: tRNA-Lys [K14229]
  WJ16_15900: tRNA-Lys [K14229]
  WJ16_07555: tRNA-Met [K14230]
  WJ16_11055: tRNA-Met [K14230]
  WJ16_12280: tRNA-Met [K14230]
  WJ16_13620: tRNA-Met [K14230]
  WJ16_23555: tRNA-Met [K14230]
  WJ16_15820: tRNA-Phe [K14231]
  WJ16_02520: tRNA-Pro [K14232]
  WJ16_06250: tRNA-Pro [K14232]
  WJ16_07180: tRNA-Pro [K14232]
  WJ16_04515: tRNA-Ser [K14233]
  WJ16_04585: tRNA-Ser [K14233]
  WJ16_10685: tRNA-Ser [K14233]
  WJ16_11360: tRNA-Ser [K14233]
  WJ16_01285: tRNA-Thr [K14234]
  WJ16_01865: tRNA-Thr [K14234]
  WJ16_04710: tRNA-Thr [K14234]
  WJ16_01295: tRNA-Trp [K14235]
  WJ16_01275: tRNA-Tyr [K14236]
  WJ16_00110: tRNA-Val [K14237]
  WJ16_07125: tRNA-Val [K14237]
  WJ16_09840: tRNA-Val [K14237]
  WJ16_11145: tRNA-Val [K14237]
  WJ16_24050: tRNA-Sec [K14238]

## Compounds on the reference map, across all species
L-Glutamate; Glycine; L-Alanine; L-Lysine; L-Aspartate; L-Arginine; L-Glutamine; L-Serine; L-Methionine; L-Tryptophan; L-Phenylalanine; L-Tyrosine; L-Cysteine; Tetrahydrofolate; L-Leucine; L-Histidine; L-Proline; L-Asparagine; L-Valine; L-Threonine; 10-Formyltetrahydrofolate; L-Isoleucine; L-Alanyl-tRNA; O-Phospho-L-serine; L-Lysyl-tRNA; L-Leucyl-tRNA; L-Arginyl-tRNA(Arg); Glutaminyl-tRNA; Glycyl-tRNA(Gly); L-Methionyl-tRNA; L-Seryl-tRNA(Ser); L-Valyl-tRNA(Val); L-Prolyl-tRNA(Pro); L-Tyrosyl-tRNA(Tyr); L-Aspartyl-tRNA(Asp); L-Glutamyl-tRNA(Glu); L-Histidyl-tRNA(His); L-Threonyl-tRNA(Thr); L-Cysteinyl-tRNA(Cys); L-Isoleucyl-tRNA(Ile); N-Formylmethionyl-tRNA; L-Asparaginyl-tRNA(Asn); L-Phenylalanyl-tRNA(Phe); L-Tryptophanyl-tRNA(Trp); L-Glutamyl-tRNA(Gln); L-Aspartyl-tRNA(Asn); L-Seryl-tRNA(Sec); L-Selenocysteinyl-tRNA(Sec); L-Pyrrolysine; O-Phosphoseryl-tRNA(Sec); O-Phosphoseryl-tRNA(Cys); L-Pyrrolysyl-tRNA(Pyl)

## Related pathways
  Alanine, aspartate and glutamate metabolism; Glycine, serine and threonine metabolism; Cysteine and methionine metabolism; Valine, leucine and isoleucine biosynthesis; Lysine biosynthesis; Arginine and proline metabolism; Histidine metabolism; Tryptophan metabolism; Phenylalanine, tyrosine and tryptophan biosynthesis
